Pathway: Purine metabolism - Ustilaginoidea virens
KEGG pathway uvi00230
Organism: Ustilaginoidea virens (Eukaryotes > Fungi > Ascomycetes > Sordariomycetes)
Projected from a reference pathway through KEGG orthologs, so not all of it need apply to this organism.
Only part of this genome's gene assignments is listed here.
Class: Metabolism > Nucleotide metabolism

De novo purine biosynthesis, PRPP + glutamine => IMP (module M00048, complete in this genome):
1. 5-Phospho-alpha-D-ribose 1-diphosphate + L-Glutamine => 5-Phosphoribosylamine. 5-Phosphoribosylamine + Diphosphate + L-Glutamate <=> L-Glutamine + 5-Phospho-alpha-D-ribose 1-diphosphate + H2O (R01072, EC 2.4.2.14). Catalysed by amidophosphoribosyltransferase: UV8b_00289 (66061067).
2. 5-Phosphoribosylamine => 5'-Phosphoribosylglycinamide. ATP + 5-Phosphoribosylamine + Glycine <=> ADP + Orthophosphate + 5'-Phosphoribosylglycinamide (R04144, EC 6.3.4.13). Catalysed by phosphoribosylamine--glycine ligase / phosphoribosylformylglycinamidine cyclo-ligase: UV8b_06327 (66067104).
3. 5'-Phosphoribosylglycinamide => 5'-Phosphoribosyl-N-formylglycinamide. 10-Formyltetrahydrofolate + 5'-Phosphoribosylglycinamide <=> Tetrahydrofolate + 5'-Phosphoribosyl-N-formylglycinamide (R04325, EC 2.1.2.2). Catalysed by phosphoribosylglycinamide formyltransferase: UV8b_01753 (66062531).
4. 5'-Phosphoribosyl-N-formylglycinamide => 2-(Formamido)-N1-(5'-phosphoribosyl)acetamidine. ATP + 5'-Phosphoribosyl-N-formylglycinamide + L-Glutamine + H2O <=> ADP + Orthophosphate + 2-(Formamido)-N1-(5'-phosphoribosyl)acetamidine + L-Glutamate (R04463, EC 6.3.5.3). Catalysed by phosphoribosylformylglycinamidine synthase: UV8b_04676 (66065454).
5. 2-(Formamido)-N1-(5'-phosphoribosyl)acetamidine => Aminoimidazole ribotide. ATP + 2-(Formamido)-N1-(5'-phosphoribosyl)acetamidine <=> ADP + Orthophosphate + Aminoimidazole ribotide (R04208, EC 6.3.3.1). Catalysed by phosphoribosylamine--glycine ligase / phosphoribosylformylglycinamidine cyclo-ligase: UV8b_06327.
6. Aminoimidazole ribotide => 5-Carboxyamino-1-(5-phospho-D-ribosyl)imidazole. Reaction R07404.
7. 5-Carboxyamino-1-(5-phospho-D-ribosyl)imidazole <=> 1-(5-Phospho-D-ribosyl)-5-amino-4-imidazolecarboxylate. Reaction R07405.
8. 1-(5-Phospho-D-ribosyl)-5-amino-4-imidazolecarboxylate <=> 1-(5'-Phosphoribosyl)-5-amino-4-(N-succinocarboxamide)-imidazole. ATP + 1-(5-Phospho-D-ribosyl)-5-amino-4-imidazolecarboxylate + L-Aspartate <=> ADP + Orthophosphate + 1-(5'-Phosphoribosyl)-5-amino-4-(N-succinocarboxamide)-imidazole (R04591, EC 6.3.2.6). Catalysed by phosphoribosylaminoimidazole-succinocarboxamide synthase: UV8b_02245 (66063023).
9. 1-(5'-Phosphoribosyl)-5-amino-4-(N-succinocarboxamide)-imidazole <=> 1-(5'-Phosphoribosyl)-5-amino-4-imidazolecarboxamide. 1-(5'-Phosphoribosyl)-5-amino-4-(N-succinocarboxamide)-imidazole <=> Fumarate + 1-(5'-Phosphoribosyl)-5-amino-4-imidazolecarboxamide (R04559, EC 4.3.2.2). Catalysed by adenylosuccinate lyase: UV8b_05774 (66066551).
10. 1-(5'-Phosphoribosyl)-5-amino-4-imidazolecarboxamide => 1-(5'-Phosphoribosyl)-5-formamido-4-imidazolecarboxamide. 10-Formyltetrahydrofolate + 1-(5'-Phosphoribosyl)-5-amino-4-imidazolecarboxamide <=> Tetrahydrofolate + 1-(5'-Phosphoribosyl)-5-formamido-4-imidazolecarboxamide (R04560, EC 2.1.2.3). Catalysed by phosphoribosylaminoimidazolecarboxamide formyltransferase / IMP cyclohydrolase: UV8b_03006 (66063784).
11. 1-(5'-Phosphoribosyl)-5-formamido-4-imidazolecarboxamide <=> IMP. IMP + H2O <=> 1-(5'-Phosphoribosyl)-5-formamido-4-imidazolecarboxamide (R01127, EC 3.5.4.10). Catalysed by phosphoribosylaminoimidazolecarboxamide formyltransferase / IMP cyclohydrolase: UV8b_03006.

Adenine ribonucleotide biosynthesis, IMP => ADP,ATP (module M00049, complete in this genome):
1. IMP => N6-(1,2-Dicarboxyethyl)-AMP. GTP + IMP + L-Aspartate <=> GDP + Orthophosphate + N6-(1,2-Dicarboxyethyl)-AMP (R01135, EC 6.3.4.4). Catalysed by adenylosuccinate synthase: UV8b_03449 (66064227).
2. N6-(1,2-Dicarboxyethyl)-AMP => AMP. N6-(1,2-Dicarboxyethyl)-AMP <=> Fumarate + AMP (R01083, EC 4.3.2.2). Catalysed by adenylosuccinate lyase: UV8b_05774.
3. AMP <=> ADP. ATP + AMP <=> 2 ADP (R00127, EC 2.7.4.3). Catalysed by adenylate kinase: UV8b_03207 (66063985). Alternatively: Nucleoside triphosphate + AMP <=> NDP + ADP (R00333, EC 2.7.4.10). Catalysed by nucleoside-triphosphate--adenylate kinase: UV8b_01165 (66061943).
4. ADP <=> ATP. ATP + NDP <=> ADP + Nucleoside triphosphate (R00331, EC 2.7.4.6). Catalysed by nucleoside-diphosphate kinase: UV8b_06736 (66067513).

Deoxyribonucleotide biosynthesis, ADP/GDP/CDP/UDP => dATP/dGTP/dCTP/dUTP (module M00053, complete in this genome):
1. ADP => dADP. dADP + Thioredoxin disulfide + H2O <=> Thioredoxin + ADP (R02017, EC 1.17.4.1). Catalysed by ribonucleoside-diphosphate reductase subunit M1: UV8b_08177 (66068954); ribonucleoside-diphosphate reductase subunit M2: UV8b_06388 (66067165).
2. dADP <=> dATP. ATP + dADP <=> ADP + dATP (R01137, EC 2.7.4.6). Catalysed by nucleoside-diphosphate kinase: UV8b_06736.
3. New starting compound: GDP => dGDP. dGDP + Thioredoxin disulfide + H2O <=> GDP + Thioredoxin (R02019, EC 1.17.4.1). Catalysed by ribonucleoside-diphosphate reductase subunit M1: UV8b_08177; ribonucleoside-diphosphate reductase subunit M2: UV8b_06388.
4. dGDP <=> dGTP. ATP + dGDP <=> ADP + dGTP (R01857, EC 2.7.4.6). Catalysed by nucleoside-diphosphate kinase: UV8b_06736.
5. New starting compound: CDP => dCDP. dCDP + Thioredoxin disulfide + H2O <=> Thioredoxin + CDP (R02024, EC 1.17.4.1). Catalysed by ribonucleoside-diphosphate reductase subunit M1: UV8b_08177; ribonucleoside-diphosphate reductase subunit M2: UV8b_06388.
6. dCDP => dCTP. ATP + dCDP <=> ADP + dCTP (R02326, EC 2.7.4.6). Catalysed by nucleoside-diphosphate kinase: UV8b_06736.
7. New starting compound: UDP => dUDP. dUDP + Thioredoxin disulfide + H2O <=> Thioredoxin + UDP (R02018, EC 1.17.4.1). Catalysed by ribonucleoside-diphosphate reductase subunit M1: UV8b_08177; ribonucleoside-diphosphate reductase subunit M2: UV8b_06388.
8. dUDP => dUTP. ATP + dUDP <=> ADP + dUTP (R02331, EC 2.7.4.6). Catalysed by nucleoside-diphosphate kinase: UV8b_06736.

Adenine ribonucleotide degradation, AMP => Urate (module M00958, partly present):
1. AMP => IMP. AMP + H2O <=> IMP + Ammonia (R00181, EC 3.5.4.6). Catalysed by AMP deaminase: UV8b_04897 (66065675).
2. IMP => Inosine. IMP + H2O <=> Inosine + Orthophosphate (R01126, EC 3.1.3.99, 3.1.3.-). Catalysed by IMP and pyridine-specific 5'-nucleotidase: UV8b_04136 (66064914).
3. From the substrate of step 1: AMP => Adenosine. Reaction R00183.
4. Adenosine => Inosine. Reaction R01560.
5. Inosine <=> Hypoxanthine. Reaction R01863.
6. Hypoxanthine => Xanthine. Hypoxanthine + NAD+ + H2O <=> Xanthine + NADH + H+ (R01768, EC 1.17.1.4). Catalysed by xanthine dehydrogenase/oxidase: UV8b_06127 (66066904). Alternatively: Hypoxanthine + Oxygen + H2O <=> Xanthine + Hydrogen peroxide (R01769, EC 1.17.3.2). Catalysed by xanthine dehydrogenase/oxidase: UV8b_06127.
7. Xanthine => Urate. Xanthine + NAD+ + H2O <=> Urate + NADH + H+ (R02103, EC 1.17.1.4). Catalysed by xanthine dehydrogenase/oxidase: UV8b_06127. Alternatively: Xanthine + H2O + Oxygen <=> Urate + Hydrogen peroxide (R02107, EC 1.17.3.2). Catalysed by xanthine dehydrogenase/oxidase: UV8b_06127.

Purine degradation, xanthine => urea (module M00546, partly present):
1. Xanthine => Urate. Reaction R02103 (UV8b_06127), as in step 7 of module M00958. Alternatively: Reaction R02107 (UV8b_06127), as in step 7 of module M00958.
2. Urate => 5-Hydroxyisourate. Urate + Oxygen + H2O <=> 5-Hydroxyisourate + Hydrogen peroxide (R02106, EC 1.7.3.3). Catalysed by urate oxidase: UV8b_07889 (66068666).
3. 5-Hydroxyisourate => 5-Hydroxy-2-oxo-4-ureido-2,5-dihydro-1H-imidazole-5-carboxylate. 5-Hydroxyisourate + H2O <=> 5-Hydroxy-2-oxo-4-ureido-2,5-dihydro-1H-imidazole-5-carboxylate (R06601, EC 3.5.2.17). Catalysed by 5-hydroxyisourate hydrolase: UV8b_04531 (66065309).
4. 5-Hydroxy-2-oxo-4-ureido-2,5-dihydro-1H-imidazole-5-carboxylate => (S)-Allantoin. Reaction R06604.
5. (S)-Allantoin <=> Allantoate. (S)-Allantoin + H2O <=> Allantoate (R02425, EC 3.5.2.5). Catalysed by allantoinase: UV8b_05786 (66066563).
6. Allantoate <=> Urea. Reaction R02422.

Guanine ribonucleotide biosynthesis, IMP => GDP,GTP (module M00050, partly present):
1. IMP => Xanthosine 5'-phosphate. Reaction R01130.
2. Xanthosine 5'-phosphate => GMP. ATP + Xanthosine 5'-phosphate + Ammonia <=> AMP + Diphosphate + GMP (R01230, EC 6.3.5.2). Catalysed by GMP synthase (glutamine-hydrolysing): UV8b_02117 (66062895). Alternatively: ATP + Xanthosine 5'-phosphate + L-Glutamine + H2O <=> AMP + Diphosphate + GMP + L-Glutamate (R01231, EC 6.3.5.2). Catalysed by GMP synthase (glutamine-hydrolysing): UV8b_02117.
3. GMP <=> GDP. ATP + GMP <=> ADP + GDP (R00332, EC 2.7.4.8). Catalysed by guanylate kinase: UV8b_08254 (66069031).
4. GDP <=> GTP. ATP + GDP <=> ADP + GTP (R00330, EC 2.7.4.6). Catalysed by nucleoside-diphosphate kinase: UV8b_06736.

Further reactions:
* Guanine => Xanthine. Guanine + H2O <=> Xanthine + Ammonia (R01676, EC 3.5.4.3). Catalysed by guanine deaminase: UV8b_00044 (66060822), UV8b_00914 (66061692).
* D-Ribose 5-phosphate => 5-Phospho-alpha-D-ribose 1-diphosphate. ATP + D-Ribose 5-phosphate <=> AMP + 5-Phospho-alpha-D-ribose 1-diphosphate (R01049, EC 2.7.6.1). Catalysed by ribose-phosphate pyrophosphokinase: UV8b_00470 (66061248), UV8b_00728 (66061506), UV8b_06222 (66066999).
* 1-(5'-Phosphoribosyl)-5-amino-4-imidazolecarboxamide <=> 5-Amino-4-imidazolecarboxyamide. 1-(5'-Phosphoribosyl)-5-amino-4-imidazolecarboxamide + Diphosphate <=> 5-Amino-4-imidazolecarboxyamide + 5-Phospho-alpha-D-ribose 1-diphosphate (R04378, EC 2.4.2.7). Catalysed by adenine phosphoribosyltransferase: UV8b_04196 (66064974).
* dAMP <=> dADP. ATP + dAMP <=> ADP + dADP (R01547, EC 2.7.4.3). Catalysed by adenylate kinase: UV8b_03207.
* dAMP <=> Deoxyadenosine. dAMP + H2O <=> Deoxyadenosine + Orthophosphate (R02088, EC 3.1.3.89). Catalysed by 5'-deoxynucleotidase: UV8b_05001 (66065779).
* Adenine => 8-Hydroxyadenine. Adenine + NAD+ + H2O <=> 8-Hydroxyadenine + NADH + H+ (R12987, EC 1.17.1.4). Catalysed by xanthine dehydrogenase/oxidase: UV8b_06127.
* 8-Hydroxyadenine => 2,8-Dihydroxyadenine. 8-Hydroxyadenine + NAD+ + H2O <=> 2,8-Dihydroxyadenine + NADH + H+ (R12988, EC 1.17.1.4). Catalysed by xanthine dehydrogenase/oxidase: UV8b_06127.
* 8-Hydroxyadenine => 2,8-Dihydroxyadenine. 8-Hydroxyadenine + H2O + Oxygen <=> 2,8-Dihydroxyadenine + Hydrogen peroxide (R12990, EC 1.17.3.2). Catalysed by xanthine dehydrogenase/oxidase: UV8b_06127.
* Adenine => 8-Hydroxyadenine. Adenine + H2O + Oxygen <=> 8-Hydroxyadenine + Hydrogen peroxide (R12989, EC 1.17.3.2). Catalysed by xanthine dehydrogenase/oxidase: UV8b_06127.
* AMP <=> Adenine. AMP + Diphosphate <=> Adenine + 5-Phospho-alpha-D-ribose 1-diphosphate (R00190, EC 2.4.2.7). Catalysed by adenine phosphoribosyltransferase: UV8b_04196.
* Adenosine <=> AMP. ATP + Adenosine <=> ADP + AMP (R00185, EC 2.7.1.20). Catalysed by adenosine kinase: UV8b_03759 (66064537).
* (S)-Ureidoglycine => (S)-Ureidoglycolate. (S)-Ureidoglycine + H2O <=> (S)-Ureidoglycolate + Ammonia (R05554, EC 3.5.3.26). Catalysed by (S)-ureidoglycine aminohydrolase: UV8b_05926 (66066703).
* (S)-Ureidoglycolate <=> Urea + Glyoxylate. (S)-Ureidoglycolate <=> Glyoxylate + Urea (R00776, EC 4.3.2.3). Catalysed by ureidoglycolate lyase: UV8b_00339 (66061117).
* Urea => HCO3- + Ammonia. Urea + 2 H2O <=> HCO3- + 2 Ammonia (R13420, EC 3.5.1.5). Catalysed by urease: UV8b_04204 (66064982).
* ATP => 3',5'-Cyclic AMP. ATP <=> 3',5'-Cyclic AMP + Diphosphate (R00089, EC 4.6.1.1). Catalysed by adenylate cyclase: UV8b_02467 (66063245).
* dGTP => dGMP. dGTP + H2O <=> dGMP + Diphosphate (R01855, EC 3.6.1.-). Catalysed by XTP/dITP diphosphohydrolase: UV8b_03208 (66063986).
* dGMP <=> Deoxyguanosine. dGMP + H2O <=> Deoxyguanosine + Orthophosphate (R01968, EC 3.1.3.89). Catalysed by 5'-deoxynucleotidase: UV8b_05001.
* dGMP <=> dGDP. ATP + dGMP <=> ADP + dGDP (R02090, EC 2.7.4.8). Catalysed by guanylate kinase: UV8b_08254.
* N6-Succino-2-amino-2'-deoxyadenylate => dZMP. N6-Succino-2-amino-2'-deoxyadenylate <=> dZMP + Fumarate (R12851, EC 4.3.2.2). Catalysed by adenylosuccinate lyase: UV8b_05774.
* dZMP => dZDP. dZMP + ATP <=> dZDP + ADP (R12852, EC 2.7.4.8). Catalysed by guanylate kinase: UV8b_08254.
* dZDP => dZTP. dZDP + ATP <=> dZTP + ADP (R12853, EC 2.7.4.6). Catalysed by nucleoside-diphosphate kinase: UV8b_06736.
* Guanosine 3'-diphosphate 5'-triphosphate <=> Guanosine 3',5'-bis(diphosphate). Guanosine 3'-diphosphate 5'-triphosphate + H2O <=> Guanosine 3',5'-bis(diphosphate) + Orthophosphate (R03409, EC 3.6.1.11). Catalysed by exopolyphosphatase: UV8b_00998 (66061776).
* GTP => 3',5'-Cyclic GMP. GTP <=> 3',5'-Cyclic GMP + Diphosphate (R00434, EC 4.6.1.1). Catalysed by adenylate cyclase: UV8b_02467.
* P1,P3-Bis(5'-adenosyl) triphosphate => ADP. P1,P3-Bis(5'-adenosyl) triphosphate + H2O <=> ADP + AMP (R00187, EC 3.6.1.29). Catalysed by bis(5'-adenosyl)-triphosphatase: UV8b_01193 (66061971).
* IDP <=> ITP. ATP + IDP <=> ADP + ITP (R00722, EC 2.7.4.6). Catalysed by nucleoside-diphosphate kinase: UV8b_06736.
* ITP => IMP. ITP + H2O <=> IMP + Diphosphate (R00720, EC 3.6.1.66). Catalysed by XTP/dITP diphosphohydrolase: UV8b_03208.
* ADP-ribose => D-Ribose 5-phosphate. ADP-ribose + H2O <=> AMP + D-Ribose 5-phosphate (R01054, EC 3.6.1.13, 3.6.1.-). Catalysed by ADP-ribose diphosphatase: UV8b_01803 (66062581).
* alpha-D-Ribose 1-phosphate <=> D-Ribose 5-phosphate (R01057, EC 5.4.2.2). Catalysed by phosphoglucomutase: UV8b_02069 (66062847).
* XTP => Xanthosine 5'-phosphate. XTP + H2O <=> Xanthosine 5'-phosphate + Diphosphate (R02720, EC 3.6.1.66). Catalysed by XTP/dITP diphosphohydrolase: UV8b_03208.
* dIDP <=> dITP. ATP + dIDP <=> ADP + dITP (R03530, EC 2.7.4.6). Catalysed by nucleoside-diphosphate kinase: UV8b_06736.
* dITP => 2'-Deoxyinosine 5'-phosphate. dITP + H2O <=> 2'-Deoxyinosine 5'-phosphate + Diphosphate (R03531, EC 3.6.1.66). Catalysed by XTP/dITP diphosphohydrolase: UV8b_03208.
* Sulfate => Adenylyl sulfate. ATP + Sulfate <=> Diphosphate + Adenylyl sulfate (R00529, EC 2.7.7.4). Catalysed by sulfate adenylyltransferase: UV8b_04108 (66064886).
* Adenylyl sulfate => 3'-Phosphoadenylyl sulfate. ATP + Adenylyl sulfate <=> ADP + 3'-Phosphoadenylyl sulfate (R00509, EC 2.7.1.25). Catalysed by adenylylsulfate kinase: UV8b_04586 (66065364).

Modules complete in this genome:
* De novo purine biosynthesis, PRPP + glutamine => IMP (M00048)
* Adenine ribonucleotide biosynthesis, IMP => ADP,ATP (M00049)
* Deoxyribonucleotide biosynthesis, ADP/GDP/CDP/UDP => dATP/dGTP/dCTP/dUTP (M00053)
* PRPP biosynthesis, ribose-5P => PRPP (M00005)
